# Aminobenzoate degradation - Methylotenera versatilis
KEGG pathway meh00627
Organism: Methylotenera versatilis (Prokaryotes > Bacteria > Betaproteobacteria > Methylotenera)
Derived from the reference map by orthology, which does not show that the pathway is active here.
Class: Metabolism > Xenobiotics biodegradation and metabolism

[Reactions]
* 3-Hydroxyaminophenol <=> Aminohydroquinone (R06988, EC 5.4.4.3). Catalysed by 3-(hydroxyamino)phenol mutase: M301_2550.
* 3-Hydroxyaminophenol <=> 4-Aminocatechol (R09284, EC 5.4.4.3). Catalysed by 3-(hydroxyamino)phenol mutase: M301_2550.
